FAD biosynthesis in Novosphingobium nitrogenifigens DSM 19370

Class: Cofactor biosynthesis. Proteins placed by automatic annotation (unreviewed entries).

Sub-pathway: FAD from FMN
Step 1 of 1: FAD synthase (EC 2.7.7.2); riboflavin kinase (EC 2.7.1.26). Genes: Y88_2188 (F1Z5D6)
  FMN + ATP + H(+) = FAD + diphosphate [RHEA:17237]
  riboflavin + ATP = FMN + ADP + H(+) [RHEA:14357]
